A KEGG organism pathway
Organism: Rickettsia asiatica (Prokaryotes > Bacteria > Alphaproteobacteria > Rickettsia)
The steps and any description are KEGG's general ones. This genome's genes are matched to them by orthology.

## Reactions
  Malonyl-CoA + Acyl-carrier protein => Malonyl-[acyl-carrier protein]. Malonyl-CoA + Acyl-carrier protein <=> CoA + Malonyl-[acyl-carrier protein] (R01626, EC 2.3.1.39). Catalysed by [acyl-carrier-protein] S-malonyltransferase: RAS_12870.
  Apo-[acyl-carrier protein] => Acyl-carrier protein. CoA + Apo-[acyl-carrier protein] <=> Adenosine 3',5'-bisphosphate + Acyl-carrier protein (R01625, EC 2.7.8.7). Catalysed by holo-[acyl-carrier protein] synthase: acpS (RAS_09990).

## Other genes on the map
  acpP (RAS_13220): acyl carrier protein [K02078]

This pathway is Mycolic acid biosynthesis - Rickettsia asiatica.
KEGG pathway ras00074
Class: Metabolism > Lipid metabolism
